Organism: Sorghum bicolor
Source: SorghumCyc 1.0.1 (computationally predicted pathway/genome database)

Reaction steps:
1. GDP-D-mannose => H2O + GDP-4-dehydro-6-deoxy-D-mannose (EC 4.2.1.47)
   enzyme: GDP-mannose 4,6 dehydratase 1, putative, encoded by Sb03g027065.1 (SB03G027065.1), Sb10g002550.1 (SB10G002550.1), Sb10g002560.1 (SB10G002560.1), Sb09g004980.1 (SB09G004980.1), Sb01g034920.1 (SB01G034920.1)
   enzyme: GDP-mannose 4,6-dehydratase, encoded by Sb10g027560.3 (SB10G027560.3), Sb10g027560.2 (SB10G027560.2), Sb10g027560.1 (SB10G027560.1), Sb10g024520.1 (SB10G024520.1), Sb10g024510.1 (SB10G024510.1), Sb10g024500.1 (SB10G024500.1), Sb10g024490.2 (SB10G024490.2), Sb10g024490.1 (SB10G024490.1), Sb10g024480.1 (SB10G024480.1), Sb10g024470.1 (SB10G024470.1), Sb10g005920.1 (SB10G005920.1), Sb10g005700.1 (SB10G005700.1), Sb09g018070.1 (SB09G018070.1), Sb09g008220.1 (SB09G008220.1), Sb09g003710.1 (SB09G003710.1), Sb07g027340.1 (SB07G027340.1), Sb07g026520.1 (SB07G026520.1), Sb07g021680.1 (SB07G021680.1), Sb07g018840.1 (SB07G018840.1), Sb07g005070.1 (SB07G005070.1), Sb06g029630.1 (SB06G029630.1), Sb06g029620.1 (SB06G029620.1), Sb06g029610.1 (SB06G029610.1), Sb06g029600.1 (SB06G029600.1), Sb06g029590.1 (SB06G029590.1), Sb06g029580.1 (SB06G029580.1), Sb06g029570.1 (SB06G029570.1), Sb06g029560.1 (SB06G029560.1), Sb06g029550.1 (SB06G029550.1), Sb06g029540.3 (SB06G029540.3), Sb06g029540.2 (SB06G029540.2), Sb06g029540.1 (SB06G029540.1), Sb06g029520.1 (SB06G029520.1), Sb06g028720.2 (SB06G028720.2), Sb06g028720.1 (SB06G028720.1), Sb06g026100.2 (SB06G026100.2), Sb06g026100.1 (SB06G026100.1), Sb06g018830.1 (SB06G018830.1), Sb06g018820.1 (SB06G018820.1), Sb06g018810.1 (SB06G018810.1), Sb06g018800.1 (SB06G018800.1), Sb06g018780.1 (SB06G018780.1), Sb05g020500.1 (SB05G020500.1), Sb04g036780.1 (SB04G036780.1), Sb04g036770.1 (SB04G036770.1), Sb04g035630.1 (SB04G035630.1), Sb04g031900.1 (SB04G031900.1), Sb04g023830.1 (SB04G023830.1), Sb04g011550.1 (SB04G011550.1), Sb04g010040.1 (SB04G010040.1), Sb04g010030.1 (SB04G010030.1), Sb04g005550.1 (SB04G005550.1), Sb04g005510.1 (SB04G005510.1), Sb04g004290.1 (SB04G004290.1), Sb03g041250.1 (SB03G041250.1), Sb03g039180.1 (SB03G039180.1), Sb03g038640.1 (SB03G038640.1), Sb03g038630.1 (SB03G038630.1), Sb03g038620.1 (SB03G038620.1), Sb03g028890.1 (SB03G028890.1), Sb03g028880.1 (SB03G028880.1), Sb03g026790.1 (SB03G026790.1), Sb03g022970.1 (SB03G022970.1), Sb03g022940.1 (SB03G022940.1), Sb03g022920.1 (SB03G022920.1), Sb03g022910.1 (SB03G022910.1), Sb03g012980.1 (SB03G012980.1), Sb03g011580.1 (SB03G011580.1), Sb03g009840.2 (SB03G009840.2), Sb03g009840.1 (SB03G009840.1), Sb03g007400.1 (SB03G007400.1), Sb03g006250.1 (SB03G006250.1), Sb02g030500.1 (SB02G030500.1), Sb02g029130.1 (SB02G029130.1), Sb02g028700.1 (SB02G028700.1), Sb02g028620.1 (SB02G028620.1), Sb02g028610.1 (SB02G028610.1), Sb02g028600.1 (SB02G028600.1), Sb02g028590.1 (SB02G028590.1), Sb02g028580.1 (SB02G028580.1), Sb02g021780.1 (SB02G021780.1), Sb02g014910.1 (SB02G014910.1), Sb02g002660.1 (SB02G002660.1), Sb01g046720.1 (SB01G046720.1), Sb01g044900.1 (SB01G044900.1), Sb01g044880.1 (SB01G044880.1), Sb01g041030.1 (SB01G041030.1), Sb01g039350.2 (SB01G039350.2), Sb01g039350.1 (SB01G039350.1), Sb01g039340.1 (SB01G039340.1), Sb01g039220.1 (SB01G039220.1), Sb01g039050.1 (SB01G039050.1), Sb01g037860.1 (SB01G037860.1), Sb01g035730.1 (SB01G035730.1), Sb01g035380.1 (SB01G035380.1), Sb01g033970.1 (SB01G033970.1), Sb01g025920.1 (SB01G025920.1), Sb01g016500.1 (SB01G016500.1), Sb01g003480.1 (SB01G003480.1), Sb01g003470.1 (SB01G003470.1)
2. NADPH + GDP-4-dehydro-6-deoxy-D-mannose => NADP+ + GDP-L-fucose (EC 1.1.1.271)
   enzyme: GDP-L-fucose synthase 2, putative, expressed, encoded by Sb10g025880.1 (SB10G025880.1), Sb10g025890.1 (SB10G025890.1)

Genes (107): Sb03g027065.1, Sb10g027560.3, Sb10g027560.2, Sb10g027560.1, Sb10g024520.1, Sb10g024510.1, Sb10g024500.1, Sb10g024490.2, Sb10g024490.1, Sb10g024480.1, Sb10g024470.1, Sb10g005920.1, Sb10g005700.1, Sb09g018070.1, Sb09g008220.1, Sb09g003710.1, Sb07g027340.1, Sb07g026520.1, Sb07g021680.1, Sb07g018840.1, Sb07g005070.1, Sb06g029630.1, Sb06g029620.1, Sb06g029610.1, Sb06g029600.1, Sb06g029590.1, Sb06g029580.1, Sb06g029570.1, Sb06g029560.1, Sb06g029550.1, Sb06g029540.3, Sb06g029540.2, Sb06g029540.1, Sb06g029520.1, Sb06g028720.2, Sb06g028720.1, Sb06g026100.2, Sb06g026100.1, Sb06g018830.1, Sb06g018820.1, Sb06g018810.1, Sb06g018800.1, Sb06g018780.1, Sb05g020500.1, Sb04g036780.1, Sb04g036770.1, Sb04g035630.1, Sb04g031900.1, Sb04g023830.1, Sb04g011550.1, Sb04g010040.1, Sb04g010030.1, Sb04g005550.1, Sb04g005510.1, Sb04g004290.1, Sb03g041250.1, Sb03g039180.1, Sb03g038640.1, Sb03g038630.1, Sb03g038620.1, Sb03g028890.1, Sb03g028880.1, Sb03g026790.1, Sb03g022970.1, Sb03g022940.1, Sb03g022920.1, Sb03g022910.1, Sb03g012980.1, Sb03g011580.1, Sb03g009840.2, Sb03g009840.1, Sb03g007400.1, Sb03g006250.1, Sb02g030500.1, Sb02g029130.1, Sb02g028700.1, Sb02g028620.1, Sb02g028610.1, Sb02g028600.1, Sb02g028590.1, Sb02g028580.1, Sb02g021780.1, Sb02g014910.1, Sb02g002660.1, Sb01g046720.1, Sb01g044900.1, Sb01g044880.1, Sb01g041030.1, Sb01g039350.2, Sb01g039350.1, Sb01g039340.1, Sb01g039220.1, Sb01g039050.1, Sb01g037860.1, Sb01g035730.1, Sb01g035380.1, Sb01g033970.1, Sb01g025920.1, Sb01g016500.1, Sb01g003480.1, Sb01g003470.1, Sb10g002550.1, Sb10g002560.1, Sb09g004980.1, Sb01g034920.1, Sb10g025880.1, Sb10g025890.1

The pathway described above is: GDP-L-fucose biosynthesis I (from GDP-D-mannose)

Identifier: PWY-66
Synonyms: GDP-L-fucose biosynthesis I (de novo synthesis)
Pathway class: Sugar Nucleotides
Expected taxonomic range: Eukaryota
Evidence: computational
